A KEGG organism pathway
Organism: Tenacibaculum todarodis (Prokaryotes > Bacteria > Bacteroidota > Tenacibaculum)
Projected from a reference pathway through KEGG orthologs, so not all of it need apply to this organism.
Only part of this genome's gene assignments is listed here.

Reaction sequence 1
1. L-Aspartate => 4-Phospho-L-aspartate. ATP + L-Aspartate <=> ADP + 4-Phospho-L-aspartate (R00480, EC 2.7.2.4). Catalysed by aspartate kinase: LPB136_10175; bifunctional aspartokinase / homoserine dehydrogenase 1: LPB136_03270, LPB136_13080.
2. 4-Phospho-L-aspartate => L-Aspartate 4-semialdehyde. L-Aspartate 4-semialdehyde + Orthophosphate + NADP+ <=> 4-Phospho-L-aspartate + NADPH + H+ (R02291, EC 1.2.1.11). Catalysed by aspartate-semialdehyde dehydrogenase: LPB136_10545.
3. L-Aspartate 4-semialdehyde <=> L-Homoserine. L-Homoserine + NAD+ <=> L-Aspartate 4-semialdehyde + NADH + H+ (R01773, EC 1.1.1.3). Catalysed by bifunctional aspartokinase / homoserine dehydrogenase 1: LPB136_03270, LPB136_13080. Alternatively: L-Homoserine + NADP+ <=> L-Aspartate 4-semialdehyde + NADPH + H+ (R01775, EC 1.1.1.3). Catalysed by bifunctional aspartokinase / homoserine dehydrogenase 1: LPB136_03270, LPB136_13080.
4. L-Homoserine => O-Phospho-L-homoserine. ATP + L-Homoserine <=> ADP + O-Phospho-L-homoserine (R01771, EC 2.7.1.39). Catalysed by homoserine kinase: LPB136_03265.
5. O-Phospho-L-homoserine => L-Threonine. O-Phospho-L-homoserine + H2O <=> L-Threonine + Orthophosphate (R01466, EC 4.2.3.1). Catalysed by threonine synthase: LPB136_03260.

Reaction sequence 2
1. Glycine + Lipoylprotein <=> [Protein]-S8-aminomethyldihydrolipoyllysine + CO2 (R03425, EC 1.4.4.2). Catalysed by glycine cleavage system P protein (glycine dehydrogenase): LPB136_00525.
2. [Protein]-S8-aminomethyldihydrolipoyllysine + Tetrahydrofolate <=> Dihydrolipoylprotein + 5,10-Methylenetetrahydrofolate + Ammonia (R04125, EC 2.1.2.10). Catalysed by glycine cleavage system T protein (aminomethyltransferase): LPB136_03995.
3. Dihydrolipoylprotein => Lipoylprotein. Dihydrolipoylprotein + NAD+ <=> Lipoylprotein + NADH + H+ (R03815, EC 1.8.1.4). Catalysed by dihydrolipoyl dehydrogenase: LPB136_05270, LPB136_08400.
4. From the substrate of step 2: Glycine + Tetrahydrofolate => Ammonia + 5,10-Methylenetetrahydrofolate. Glycine + Tetrahydrofolate + NAD+ <=> 5,10-Methylenetetrahydrofolate + Ammonia + CO2 + NADH + H+ (R01221, EC 1.4.1.27). Catalysed by glycine cleavage system P protein (glycine dehydrogenase): LPB136_00525; dihydrolipoyl dehydrogenase: LPB136_05270, LPB136_08400; glycine cleavage system T protein (aminomethyltransferase): LPB136_03995; glycine cleavage system H protein: LPB136_09390.

Reaction sequence 3 (genes listed for only part of it)
1. 3-Phospho-D-glycerate <=> 3-Phosphonooxypyruvate. 3-Phospho-D-glycerate + NAD+ <=> 3-Phosphonooxypyruvate + NADH + H+ (R01513, EC 1.1.1.95). Catalysed by D-3-phosphoglycerate dehydrogenase / 2-oxoglutarate reductase: LPB136_00535, LPB136_03735, LPB136_11840.
2. 3-Phosphonooxypyruvate <=> O-Phospho-L-serine. O-Phospho-L-serine + 2-Oxoglutarate <=> 3-Phosphonooxypyruvate + L-Glutamate (R04173, EC 2.6.1.52). Catalysed by phosphoserine aminotransferase: LPB136_03725.
3. O-Phospho-L-serine => L-Serine. Reaction R00582.

Further reactions
* Glycine <=> L-Serine. 5,10-Methylenetetrahydrofolate + Glycine + H2O <=> Tetrahydrofolate + L-Serine (R00945, EC 2.1.2.1). Catalysed by glycine hydroxymethyltransferase: glyA (LPB136_04015).
* L-Serine => Pyruvate. L-Serine <=> Pyruvate + Ammonia (R00220, EC 4.3.1.17, 4.3.1.19). Catalysed by L-serine dehydratase: LPB136_06440; threonine dehydratase: LPB136_11515.
* L-Serine + L-Homocysteine => L-Cystathionine. L-Serine + L-Homocysteine <=> L-Cystathionine + H2O (R01290, EC 4.2.1.22). Catalysed by cystathionine beta-synthase: LPB136_04870, LPB136_05215.
* L-Threonine <=> Glycine. L-Threonine <=> Glycine + Acetaldehyde (R00751, EC 4.1.2.48). Catalysed by threonine aldolase: LPB136_01580.
* Glycine <=> L-2-Amino-3-oxobutanoic acid. Acetyl-CoA + Glycine <=> CoA + L-2-Amino-3-oxobutanoic acid (R00371, EC 2.3.1.29). Catalysed by glycine C-acetyltransferase: LPB136_04815, LPB136_10200.
* Glycine <=> Glyoxylate. Glycine + 2-Oxoglutarate <=> Glyoxylate + L-Glutamate (R00372, EC 2.6.1.44). Catalysed by alanine-glyoxylate transaminase / serine-glyoxylate transaminase / serine-pyruvate transaminase: LPB136_11445.
* Glycine <=> L-Allothreonine. L-Allothreonine <=> Glycine + Acetaldehyde (R06171, EC 4.1.2.48). Catalysed by threonine aldolase: LPB136_01580.
* L-Threonine => 2-Oxobutanoate. L-Threonine <=> 2-Oxobutanoate + Ammonia (R00996, EC 4.3.1.19). Catalysed by threonine dehydratase: LPB136_11515.
* L-Serine <=> Hydroxypyruvate. L-Serine + Pyruvate <=> Hydroxypyruvate + L-Alanine (R00585, EC 2.6.1.51). Catalysed by alanine-glyoxylate transaminase / serine-glyoxylate transaminase / serine-pyruvate transaminase: LPB136_11445.
* L-Serine <=> Glycine. L-Serine + Glyoxylate <=> Hydroxypyruvate + Glycine (R00588, EC 2.6.1.45). Catalysed by alanine-glyoxylate transaminase / serine-glyoxylate transaminase / serine-pyruvate transaminase: LPB136_11445.
* L-Serine => L-Cysteine. L-Serine + Hydrogen sulfide <=> L-Cysteine + H2O (R00891, EC 4.2.1.22). Catalysed by cystathionine beta-synthase: LPB136_04870, LPB136_05215.
* L-Serine => Phosphatidylserine. CDP-diacylglycerol + L-Serine <=> CMP + Phosphatidylserine (R01800, EC 2.7.8.8). Catalysed by CDP-diacylglycerol---serine O-phosphatidyltransferase: LPB136_04585.
* L-Serine => L-Tryptophan. L-Serine + Indoleglycerol phosphate <=> L-Tryptophan + D-Glyceraldehyde 3-phosphate + H2O (R02722, EC 4.2.1.20). Catalysed by tryptophan synthase alpha chain: LPB136_07050; tryptophan synthase beta chain: LPB136_07055.
* 2-Phospho-D-glycerate <=> 3-Phospho-D-glycerate (R01518, EC 5.4.2.12). Catalysed by 2,3-bisphosphoglycerate-independent phosphoglycerate mutase: LPB136_09205.

The pathway described above: Glycine, serine and threonine metabolism - Tenacibaculum todarodis
KEGG pathway ten00260
Class: Metabolism > Amino acid metabolism

Modules complete in this genome
* Threonine biosynthesis, aspartate => homoserine => threonine (M00018)
* Glycine cleavage system (M00621)
